Organism: Irena cyanogastra. Proteins placed by automatic annotation (unreviewed entries).

Other members. Genes: Phka2 (IRECYA_R14559, A0A7K9Q7A7), Phkb (IRECYA_R08351, A0A7K9R990)

Pathway: glycogen metabolism (glycan biosynthesis) in Irena cyanogastra.
